Organism: Sequoiadendron giganteum
Source: MapMan bin assignment (PLAZA 5.0)

Component RPL3 (3):
SEGI_28633, SEGI_38320, SEGI_21569

Component RPL12 (2):
SEGI_14373, SEGI_22401

Component RPL13 (3):
SEGI_22316, SEGI_24158, SEGI_31270

Component RPL13a (3):
SEGI_06738 SEGI_17008 SEGI_27262

Component RPL15 (2):
SEGI_17024, SEGI_20428

Component RPL18 (1):
SEGI_09211

Component RPL21 (1):
SEGI_40312

Component RPL22 (1):
SEGI_20496

Component RPL23a (3):
SEGI_20136, SEGI_24235, SEGI_30726

Component RPL24 (1):
SEGI_07759

Component RPL27 (2):
SEGI_05066, SEGI_10683

Component RPL27a (2):
SEGI_00231, SEGI_41534

Component RPL28 (1):
SEGI_03526

Component RPL29 (1):
SEGI_01247

Component RPL30 (2):
SEGI_11271, SEGI_37759

Component RPL31 (1):
SEGI_24369

Component RPL34 (1):
SEGI_18618

Component RPL35 (1):
SEGI_09963

Component RPL36 (4):
SEGI_12798, SEGI_15198, SEGI_23935, SEGI_34851

Component RPL36a (2):
SEGI_24907, SEGI_40591

Component RPL6 (3):
SEGI_27616, SEGI_24695, SEGI_34290

Component RPL37a (1):
SEGI_22881

Component RPL38 (1):
SEGI_37645

Component RPL39 (1):
SEGI_23938

Component RPL40 (2):
SEGI_08141, SEGI_13069

Component RPP0 (2):
SEGI_01689, SEGI_26122

Component RPP1 (3):
SEGI_11866 SEGI_23991 SEGI_09822

Component RPP2 (3):
SEGI_20707, SEGI_29307, SEGI_35886

Component RPP3 (1):
SEGI_03932

Component RPL7 (4):
SEGI_04990, SEGI_13203, SEGI_13736, SEGI_13849

Component RPL7a (1):
SEGI_21353

Component RPL8 (2):
SEGI_08571, SEGI_14610

Component RPL9 (1):
SEGI_14436

Component RPL10 (1):
SEGI_07499

MapMan bin: Protein biosynthesis > ribosome biogenesis > large ribosomal subunit (LSU) > LSU proteome
Identifier: 17.1.2.1
Parent bin: Protein biosynthesis > ribosome biogenesis > large ribosomal subunit (LSU)
Child terms with annotated genes: Protein biosynthesis > ribosome biogenesis > large ribosomal subunit (LSU) > LSU proteome > component RPL3 (3); Protein biosynthesis > ribosome biogenesis > large ribosomal subunit (LSU) > LSU proteome > component RPL12 (2); Protein biosynthesis > ribosome biogenesis > large ribosomal subunit (LSU) > LSU proteome > component RPL13 (3); Protein biosynthesis > ribosome biogenesis > large ribosomal subunit (LSU) > LSU proteome > component RPL13a (3); Protein biosynthesis > ribosome biogenesis > large ribosomal subunit (LSU) > LSU proteome > component RPL15 (2); Protein biosynthesis > ribosome biogenesis > large ribosomal subunit (LSU) > LSU proteome > component RPL18 (1); Protein biosynthesis > ribosome biogenesis > large ribosomal subunit (LSU) > LSU proteome > component RPL21 (1); Protein biosynthesis > ribosome biogenesis > large ribosomal subunit (LSU) > LSU proteome > component RPL22 (1); Protein biosynthesis > ribosome biogenesis > large ribosomal subunit (LSU) > LSU proteome > component RPL23a (3); Protein biosynthesis > ribosome biogenesis > large ribosomal subunit (LSU) > LSU proteome > component RPL24 (1); Protein biosynthesis > ribosome biogenesis > large ribosomal subunit (LSU) > LSU proteome > component RPL27 (2); Protein biosynthesis > ribosome biogenesis > large ribosomal subunit (LSU) > LSU proteome > component RPL27a (2); Protein biosynthesis > ribosome biogenesis > large ribosomal subunit (LSU) > LSU proteome > component RPL28 (1); Protein biosynthesis > ribosome biogenesis > large ribosomal subunit (LSU) > LSU proteome > component RPL29 (1); Protein biosynthesis > ribosome biogenesis > large ribosomal subunit (LSU) > LSU proteome > component RPL30 (2); Protein biosynthesis > ribosome biogenesis > large ribosomal subunit (LSU) > LSU proteome > component RPL31 (1); Protein biosynthesis > ribosome biogenesis > large ribosomal subunit (LSU) > LSU proteome > component RPL34 (1); Protein biosynthesis > ribosome biogenesis > large ribosomal subunit (LSU) > LSU proteome > component RPL35 (1); Protein biosynthesis > ribosome biogenesis > large ribosomal subunit (LSU) > LSU proteome > component RPL36 (4); Protein biosynthesis > ribosome biogenesis > large ribosomal subunit (LSU) > LSU proteome > component RPL36a (2); Protein biosynthesis > ribosome biogenesis > large ribosomal subunit (LSU) > LSU proteome > component RPL6 (3); Protein biosynthesis > ribosome biogenesis > large ribosomal subunit (LSU) > LSU proteome > component RPL37a (1); Protein biosynthesis > ribosome biogenesis > large ribosomal subunit (LSU) > LSU proteome > component RPL38 (1); Protein biosynthesis > ribosome biogenesis > large ribosomal subunit (LSU) > LSU proteome > component RPL39 (1); Protein biosynthesis > ribosome biogenesis > large ribosomal subunit (LSU) > LSU proteome > component RPL40 (2); Protein biosynthesis > ribosome biogenesis > large ribosomal subunit (LSU) > LSU proteome > component RPP0 (2); Protein biosynthesis > ribosome biogenesis > large ribosomal subunit (LSU) > LSU proteome > component RPP1 (3); Protein biosynthesis > ribosome biogenesis > large ribosomal subunit (LSU) > LSU proteome > component RPP2 (3); Protein biosynthesis > ribosome biogenesis > large ribosomal subunit (LSU) > LSU proteome > component RPP3 (1); Protein biosynthesis > ribosome biogenesis > large ribosomal subunit (LSU) > LSU proteome > component RPL7 (4); Protein biosynthesis > ribosome biogenesis > large ribosomal subunit (LSU) > LSU proteome > component RPL7a (1); Protein biosynthesis > ribosome biogenesis > large ribosomal subunit (LSU) > LSU proteome > component RPL8 (2); Protein biosynthesis > ribosome biogenesis > large ribosomal subunit (LSU) > LSU proteome > component RPL9 (1); Protein biosynthesis > ribosome biogenesis > large ribosomal subunit (LSU) > LSU proteome > component RPL10 (1)
